Serine biosynthesis in Cruoricaptor ignavus M1214

Genome GCF_014961145.1 (Bacteroidota); 3 of 4 orthologous groups present.

- SerA, Phosphoglycerate dehydrogenase (COG0111; EC 1.1.1.95): IMZ16_RS00895 (WP_193440110.1, 320 aa), IMZ16_RS05680 (WP_193439233.1, 318 aa)
  (2R)-3-phosphoglycerate + NAD(+) = 3-phosphooxypyruvate + NADH + H(+)
- SerC, Phosphoserine aminotransferase (COG1932; EC 2.6.1.52): IMZ16_RS00900 (WP_193440111.1, 353 aa)
  (1) O-phospho-L-serine + 2-oxoglutarate = 3-phosphooxypyruvate + L-glutamate. (2) 4-(phosphooxy)-L-threonine + 2-oxoglutarate = (R)-3-hydroxy-2-oxo-4-phosphooxybutanoate + L-glutamate
- GlyA, Glycine/serine hydroxymethyltransferase (COG0112; EC 2.1.2.1): IMZ16_RS09035 (WP_193439762.1, 422 aa)
  (6R)-5,10-methylene-5,6,7,8-tetrahydrofolate + glycine + H2O = (6S)-5,6,7,8-tetrahydrofolate + L-serine
Not found in this genome: SerB (COG0560)
